Murein Biosynthesis in Roseivirga seohaensis SW 152
Subsystem of EMBL GEMs Roseivirga seohaensis SW 152, a genome-scale metabolic model of Roseivirga seohaensis SW 152. It holds 10 reactions and 5 genes.
The model file names no subsystems; reactions are grouped by the subsystem or pathway that their identifiers have in BiGG, VMH, KEGG or MetaCyc, so a group may be only a fragment of its pathway.

- N-Acetyl-D-mannosamine + H2O + Phosphoenolpyruvate => N-Acetylneuraminate + Phosphate in the cytosol. N-Acetylneuraminate pyruvate-lyase (EC 2.5.1.56), encoded by WP_062302910.1.
- H2O + Two linked disacharide pentapeptide and tripeptide murein units (uncrosslinked, middle of chain) => D-Alanine + Two linked disacharide tetrapeptide and tripeptide murein units (uncrosslinked, middle of chain) in the periplasm. Murein D,D-carboxypeptidase (murein5p3p) (periplasm) (EC 3.4.16.4), no gene assigned.
- 2 Undecaprenyl-diphospho-N-acetylmuramoyl-(N-acetylglucosamine)-L-ala-D-glu-meso-2,6-diaminopimeloyl-D-ala-D-ala [cytosol] => 2 H+ [cytosol] + 2 Undecaprenyl diphosphate [cytosol] + Two linked disacharide pentapeptide murein units (uncrosslinked, middle of chain) [periplasm]. Murein polymerizing transglycosylase, encoded by WP_062299807.1 or WP_062300160.1 or WP_062300449.1.
- Two linked disacharide pentapeptide murein units (uncrosslinked, middle of chain) => D-Alanine + Two disacharide linked murein units, pentapeptide crosslinked tetrapeptide (A2pm->D-ala) (middle of chain) in the periplasm. Murein crosslinking transpeptidase 1A:(A2pm->D-ala) (periplasm), encoded by WP_071387073.1.
- H2O + Two disacharide linked murein units, pentapeptide crosslinked tetrapeptide (A2pm->D-ala) (middle of chain) => D-Alanine + Two disacharide linked murein units, tetrapeptide corsslinked tetrapeptide (A2pm->D-ala) (middle of chain) in the periplasm. Murein D,D-carboxypeptidase (murein5px4p) (periplasm) (EC 3.4.16.4), no gene assigned.
- Two linked disacharide pentapeptide murein units (uncrosslinked, middle of chain) => D-Alanyl-D-alanine + Two disacharide linked murein units, pentapeptide corsslinked tripeptide (A2pm->A2pm) (middle of chain) in the periplasm. Murein crosslinking transpeptidase 1B:(A2pm->A2pm) (periplasm), encoded by WP_071387073.1.
- H2O + Two disacharide linked murein units, pentapeptide corsslinked tripeptide (A2pm->A2pm) (middle of chain) => D-Alanyl-D-alanine + Two disacharide linked murein units, tripeptide crosslinked tripeptide (A2pm->A2pm) (middle of chain) in the periplasm. Murein L,D-carboxypeptidase (murein5px3p) (periplasm) (EC 3.4.17.13), no gene assigned.
- Undecaprenyl-diphospho-N-acetylmuramoyl-(N-acetylglucosamine)-L-ala-D-glu-meso-2,6-diaminopimeloyl-D-ala-D-ala [cytosol] + Two linked disacharide pentapeptide murein units (uncrosslinked, middle of chain) [periplasm] => H+ [cytosol] + Undecaprenyl diphosphate [cytosol] + Three linked disacharide pentapeptide murein units (uncrosslinked, middle of chain) [periplasm]. Murein polymerizing transglycosylase 2 (three linked units), encoded by WP_062300449.1.
- Three linked disacharide pentapeptide murein units (uncrosslinked, middle of chain) => 2 D-Alanine + Three disacharide linked murein units (pentapeptide crosslinked tetrapeptide (A2pm->D-ala) tetrapeptide corsslinked tetrapeptide (A2pm->D-ala)) (middle of chain) in the periplasm. Murein crosslinking transpeptidase 1A:(A2pm->D-ala) (periplasm), encoded by WP_071387073.1.
- H2O + Three disacharide linked murein units (pentapeptide crosslinked tetrapeptide (A2pm->D-ala) tetrapeptide corsslinked tetrapeptide (A2pm->D-ala)) (middle of chain) => D-Alanine + Three disacharide linked murein units (tetrapeptide crosslinked tetrapeptide (A2pm->D-ala) & tetrapeptide corsslinked tetrapeptide (A2pm->D-ala)) (middle of chain) in the periplasm. Murein D,D-carboxypeptidase (murein5px4px4p) (periplasm) (EC 3.4.16.4), no gene assigned.